# Protein modification > phosphorylation > protein aspartate phosphatase superfamily > FCP phosphatase families

Organism: Carica papaya
Source: MapMan bin assignment (PLAZA 5.0)

Protein modification > phosphorylation > protein aspartate phosphatase superfamily > FCP phosphatase families > subcluster B phosphatase (1):
- Cpa.g.sc17.121

Protein modification > phosphorylation > protein aspartate phosphatase superfamily > FCP phosphatase families > subcluster D phosphatase (1):
- Cpa.g.sc124.11

Protein modification > phosphorylation > protein aspartate phosphatase superfamily > FCP phosphatase families > subcluster E phosphatase (1):
Cpa.g.sc19.171

Protein modification > phosphorylation > protein aspartate phosphatase superfamily > FCP phosphatase families > subcluster G phosphatase (2):
- Cpa.g.sc12.167
- Cpa.g.sc12.165

Protein modification > phosphorylation > protein aspartate phosphatase superfamily > FCP phosphatase families > subcluster H/CPL1-2 phosphatase (4):
Cpa.g.sc27.72, Cpa.g.sc163.17, Cpa.g.sc27.71, Cpa.g.sc163.16

Protein modification > phosphorylation > protein aspartate phosphatase superfamily > FCP phosphatase families > subcluster H/CPL3-4 phosphatase (1):
- Cpa.g.c35379

Protein modification > phosphorylation > protein aspartate phosphatase superfamily > FCP phosphatase families > subcluster I phosphatase (5):
- Cpa.g.sc14.191
- Cpa.g.sc5.90
- Cpa.g.sc5.91
- Cpa.g.sc5.93
- Cpa.g.sc94.66

Protein modification > phosphorylation > protein aspartate phosphatase superfamily > FCP phosphatase families > subcluster J phosphatase (1):
Cpa.g.sc38.29

Identifier: 18.4.26.1
Parent bin: Protein modification > phosphorylation > protein aspartate phosphatase superfamily
Child terms with annotated genes: Protein modification > phosphorylation > protein aspartate phosphatase superfamily > FCP phosphatase families > subcluster B phosphatase (1); Protein modification > phosphorylation > protein aspartate phosphatase superfamily > FCP phosphatase families > subcluster D phosphatase (1); Protein modification > phosphorylation > protein aspartate phosphatase superfamily > FCP phosphatase families > subcluster E phosphatase (1); Protein modification > phosphorylation > protein aspartate phosphatase superfamily > FCP phosphatase families > subcluster G phosphatase (2); Protein modification > phosphorylation > protein aspartate phosphatase superfamily > FCP phosphatase families > subcluster H/CPL1-2 phosphatase (4); Protein modification > phosphorylation > protein aspartate phosphatase superfamily > FCP phosphatase families > subcluster H/CPL3-4 phosphatase (1); Protein modification > phosphorylation > protein aspartate phosphatase superfamily > FCP phosphatase families > subcluster I phosphatase (5); Protein modification > phosphorylation > protein aspartate phosphatase superfamily > FCP phosphatase families > subcluster J phosphatase (1)
